Organism: Mycobacterium attenuatum. Proteins placed by automatic annotation (unreviewed entries).

Sub-pathway: S-adenosyl-L-methionine from L-methionine
Step 1 of 1: methionine adenosyltransferase (EC 2.5.1.6). Genes: metK (LAUMK136_02245, A0A498PZB4)
  L-methionine + ATP + H2O = S-adenosyl-L-methionine + phosphate + diphosphate [RHEA:21080]

Pathway: S-adenosyl-L-methionine biosynthesis (amino-acid biosynthesis) in Mycobacterium attenuatum.
